# Amino acid metabolism > biosynthesis > shikimate family > tryptophan > indole-3-glycerol phosphate synthase

Organism: Petunia axillaris
Source: MapMan bin assignment (PLAZA 5.0)

Genes assigned to this bin (3):
- Peaxi162Scf00089g01131
- Peaxi162Scf00089g01132
- Peaxi162Scf00801g00730

Identifier: 4.1.5.3.4
Parent bin: Amino acid metabolism > biosynthesis > shikimate family > tryptophan
